# Carbohydrate metabolism > nucleotide sugar biosynthesis > UDP-N-acetylglucosamine biosynthesis > salvage biosynthesis

Organism: Zostera marina
Source: MapMan bin assignment (PLAZA 5.0)

Carbohydrate metabolism > nucleotide sugar biosynthesis > UDP-N-acetylglucosamine biosynthesis > salvage biosynthesis > N-acetylglucosamine kinase (1):
Zosma01g35630

Identifier: 3.13.9.2
Parent bin: Carbohydrate metabolism > nucleotide sugar biosynthesis > UDP-N-acetylglucosamine biosynthesis
Child terms with annotated genes: Carbohydrate metabolism > nucleotide sugar biosynthesis > UDP-N-acetylglucosamine biosynthesis > salvage biosynthesis > N-acetylglucosamine kinase (1)
